Fructose and mannose metabolism in Desulfospira joergensenii DSM 10085
Subsystem of EMBL GEMs Desulfospira joergensenii DSM 10085, a genome-scale metabolic model of Desulfospira joergensenii DSM 10085. It holds 3 reactions and 4 genes.
The model file names no subsystems; reactions are grouped by the subsystem or pathway that their identifiers have in BiGG, VMH, KEGG or MetaCyc, so a group may be only a fragment of its pathway.

1. D Fructose 1 phosphate D glyceraldehyde 3 phosphate lyase, EC 4.1.2.13
   D-Fructose 1-phosphate <-> Dihydroxyacetone phosphate + D-Glyceraldehyde  (cytosol)

2. Mannose 1 phosphate guanylyltransferase, EC 2.7.7.13
   GTP + H+ + D-Mannose 1-phosphate -> GDP-D-mannose + Diphosphate  (cytosol)
   Genes: WP_022668253.1 or WP_022668272.1 or WP_022668451.1

3. D sorbitol dehydrogenase  D fructose producing, EC 1.1.1.15
   NAD+ + D-Sorbitol -> D-Fructose + H+ + NADH  (cytosol)
   Genes: WP_027363078.1